Betaine biosynthesis via choline pathway in Sclerurus mexicanus

Class: Amine and polyamine biosynthesis. Proteins placed by automatic annotation (unreviewed entries).

Sub-pathway: betaine aldehyde from choline (cytochrome c reductase route)
Step 1 of 1: choline dehydrogenase (EC 1.1.99.1). Genes: Chdh (SCLMEX_R03215, A0A7K8WQU5)
  choline + A = betaine aldehyde + AH2 [RHEA:17433]
